Organism: Pontibacter fetidus. Proteins placed by automatic annotation (unreviewed entries).

Sub-pathway: malonyl-CoA from acetyl-CoA
Step 1 of 1: biotin carboxylase (EC 6.3.4.14). Genes: accC (GWO68_08520, A0A6B2GYB0)
  N(6)-biotinyl-L-lysyl-[protein] + hydrogencarbonate + ATP = N(6)-carboxybiotinyl-L-lysyl-[protein] + ADP + phosphate + H(+) [RHEA:13501]
Step 1 of 1: acetyl-CoA carboxytransferase (EC 2.1.3.15). Genes: accA (GWO68_01140, A0A6B2H425), accD (GWO68_14520, A0A6B2H813)
  N(6)-carboxybiotinyl-L-lysyl-[protein] + acetyl-CoA = N(6)-biotinyl-L-lysyl-[protein] + malonyl-CoA [RHEA:54728]

Not placed at a step:
Other members. Genes: accC (GWO68_00240, A0A6B2H5D8)

Pathway: malonyl-CoA biosynthesis (lipid metabolism) in Pontibacter fetidus.
